Kiaa1328
Organism: Rattus norvegicus (translated from human by orthology)
Evidence: text mining, prediction, high-throughput screens or automatic expansion of pathway diagrams; not curated as such by hand
Identifier: A0A8I6G470

Text-mined or predicted regulation:
- E2f4 regulates transcription of Kiaa1328 [HTRIdb, PAZAR, DoRothEA confidence D; PMID 17531812]
- Transcription factors without a cited paper, each regulates transcription of Kiaa1328: A0A8I5ZMQ8, Egr1, Fos, Prdm14, Tfap2c, Zfp263 [PAZAR, DoRothEA confidence D]; A6IHU9, Hes1, Nme2 [ReMap, DoRothEA confidence D]; Foxa1 [HOCOMOCO, PAZAR, ReMap, DoRothEA confidence B]; Gata2 [JASPAR, PAZAR, DoRothEA confidence C]